Brassinosteroid biosynthesis - Benincasa hispida (wax gourd)
KEGG pathway bhj00905
Organism: Benincasa hispida (wax gourd) (Eukaryotes > Plants > Eudicots > Cucumber family)
Derived from the reference map by orthology, which does not show that the pathway is active here.
Class: Metabolism > Metabolism of terpenoids and polyketides

## Castasterone biosynthesis, plants, campesterol => castasterone (module M00371, complete in this genome)
1) Campesterol => 22alpha-Hydroxy-campesterol. Campesterol + Oxygen + [Reduced NADPH---hemoprotein reductase] <=> 22alpha-Hydroxy-campesterol + [Oxidized NADPH---hemoprotein reductase] + H2O (R07445, EC 1.14.14.178). Catalysed by steroid 22S-hydroxylase: DWF4 (120069803); steroid 22S-hydroxylase: 120079590.
2) 22alpha-Hydroxy-campesterol => (22S)-22-Hydroxycampest-4-en-3-one. 22alpha-Hydroxy-campesterol + [Reduced NADPH---hemoprotein reductase] + Oxygen <=> (22S)-22-Hydroxycampest-4-en-3-one + [Oxidized NADPH---hemoprotein reductase] + 2 H2O (R07446, EC 1.14.19.79). Catalysed by 3beta,22alpha-dihydroxysteroid 3-dehydrogenase: CPD (120081203).
3) (22S)-22-Hydroxycampest-4-en-3-one => 22alpha-Hydroxy-5alpha-campestan-3-one. (22S)-22-Hydroxycampest-4-en-3-one + NADPH + H+ <=> 22alpha-Hydroxy-5alpha-campestan-3-one + NADP+ (R07447, EC 1.3.1.22). Catalysed by steroid 5-alpha-reductase: DET2 (120091305).
4) 22alpha-Hydroxy-5alpha-campestan-3-one => 3-Dehydro-6-deoxoteasterone. 22alpha-Hydroxy-5alpha-campestan-3-one + [Reduced NADPH---hemoprotein reductase] + Oxygen <=> 3-Dehydro-6-deoxoteasterone + [Oxidized NADPH---hemoprotein reductase] + H2O (R07791, EC 1.14.14.147). Catalysed by 3-epi-6-deoxocathasterone 23-monooxygenase: ROT3 (120073232); 3-epi-6-deoxocathasterone 23-monooxygenase: 120091319, CYP90D1 (120086051).
5) 3-Dehydro-6-deoxoteasterone <=> 6-Deoxotyphasterol. Reaction R07473. No gene is listed for this step.
6) 6-Deoxotyphasterol => 6-Deoxocastasterone. 6-Deoxotyphasterol + NADPH + H+ + Oxygen <=> 6-Deoxocastasterone + NADP+ + H2O (R07474, EC 1.14.-.-). Catalysed by typhasterol/6-deoxotyphasterol 2alpha-hydroxylase: 120091128, 120068854, 120069982.
7) 6-Deoxocastasterone => 6alpha-Hydroxycastasterone. 6-Deoxocastasterone + Oxygen + [Reduced NADPH---hemoprotein reductase] <=> 6alpha-Hydroxycastasterone + H2O + [Oxidized NADPH---hemoprotein reductase] (R07450, EC 1.14.14.179). Catalysed by brassinosteroid 6-oxygenase: 120079745.
8) 6alpha-Hydroxycastasterone => Castasterone. 6alpha-Hydroxycastasterone + Oxygen + [Reduced NADPH---hemoprotein reductase] <=> Castasterone + 2 H2O + [Oxidized NADPH---hemoprotein reductase] (R07451, EC 1.14.14.179). Catalysed by brassinosteroid 6-oxygenase: 120079745.

## Further reactions
- Campest-4-en-3-one => 5alpha-Campestan-3-one. Campest-4-en-3-one + NADPH + H+ <=> 5alpha-Campestan-3-one + NADP+ (R07429, EC 1.3.1.22). Catalysed by steroid 5-alpha-reductase: DET2.
- 5alpha-Campestan-3-one => 22alpha-Hydroxy-5alpha-campestan-3-one. 5alpha-Campestan-3-one + Oxygen + [Reduced NADPH---hemoprotein reductase] <=> 22alpha-Hydroxy-5alpha-campestan-3-one + [Oxidized NADPH---hemoprotein reductase] + H2O (R07453, EC 1.14.14.178). Catalysed by steroid 22S-hydroxylase: DWF4; steroid 22S-hydroxylase: 120079590.
- 6-Deoxocathasterone => 6-Deoxoteasterone. 6-Deoxocathasterone + Oxygen <=> 6-Deoxoteasterone + H2O (R07448, EC 1.14.-.-). Catalysed by 3-epi-6-deoxocathasterone 23-monooxygenase: ROT3; 3-epi-6-deoxocathasterone 23-monooxygenase: 120091319, CYP90D1.
- 3-Dehydro-6-deoxoteasterone => 3-Dehydroteasterone. 3-Dehydro-6-deoxoteasterone + 2 Oxygen + 2 [Reduced NADPH---hemoprotein reductase] <=> 3-Dehydroteasterone + 3 H2O + 2 [Oxidized NADPH---hemoprotein reductase] (R07457, EC 1.14.14.179). Catalysed by brassinosteroid 6-oxygenase: 120079745.
- Typhasterol => Castasterone. Typhasterol + NADPH + H+ + Oxygen <=> Castasterone + NADP+ + H2O (R07470, EC 1.14.-.-). Catalysed by typhasterol/6-deoxotyphasterol 2alpha-hydroxylase: 120091128, 120068854, 120069982.
- Brassinolide <=> 26-Hydroxybrassinolide (R09762, EC 1.14.-.-). Catalysed by PHYB activation tagged suppressor 1: BAS1 (120079370), 120071881.
- Castasterone <=> 26-Hydroxycastasterone (R09761, EC 1.14.-.-). Catalysed by PHYB activation tagged suppressor 1: BAS1, 120071881.
- 6-Deoxoteasterone => Teasterone. 6-Deoxoteasterone + 2 Oxygen + 2 [Reduced NADPH---hemoprotein reductase] <=> Teasterone + 3 H2O + 2 [Oxidized NADPH---hemoprotein reductase] (R07455, EC 1.14.14.179). Catalysed by brassinosteroid 6-oxygenase: 120079745.
- 6-Deoxoteasterone <=> 3-Dehydro-6-deoxoteasterone. 6-Deoxoteasterone + [Reduced NADPH---hemoprotein reductase] + Oxygen <=> 3-Dehydro-6-deoxoteasterone + [Oxidized NADPH---hemoprotein reductase] + 2 H2O (R12965, EC 1.14.19.79). Catalysed by 3beta,22alpha-dihydroxysteroid 3-dehydrogenase: CPD.
- 3-epi-6-Deoxocathasterone => 6-Deoxotyphasterol. 3-epi-6-Deoxocathasterone + [Reduced NADPH---hemoprotein reductase] + Oxygen <=> 6-Deoxotyphasterol + [Oxidized NADPH---hemoprotein reductase] + H2O (R07792, EC 1.14.14.147). Catalysed by 3-epi-6-deoxocathasterone 23-monooxygenase: ROT3; 3-epi-6-deoxocathasterone 23-monooxygenase: 120091319, CYP90D1.
- 6-Deoxotyphasterol => Typhasterol. 6-Deoxotyphasterol + 2 Oxygen + 2 [Reduced NADPH---hemoprotein reductase] <=> Typhasterol + 3 H2O + 2 [Oxidized NADPH---hemoprotein reductase] (R07458, EC 1.14.14.179). Catalysed by brassinosteroid 6-oxygenase: 120079745.
- Campestanol => 6-Deoxocathasterone. Campestanol + Oxygen + [Reduced NADPH---hemoprotein reductase] <=> 6-Deoxocathasterone + [Oxidized NADPH---hemoprotein reductase] + H2O (R07454, EC 1.14.14.178). Catalysed by steroid 22S-hydroxylase: DWF4; steroid 22S-hydroxylase: 120079590.
- 6-Oxocampestanol => Cathasterone. 6-Oxocampestanol + Oxygen + NADPH <=> Cathasterone + NADP+ + H2O (R07430, EC 1.14.13.-). Catalysed by steroid 22S-hydroxylase: DWF4.
- Cathasterone => Teasterone. Cathasterone + Oxygen + Reduced acceptor <=> Teasterone + H2O + Acceptor (R07431, EC 1.14.-.-). Catalysed by 3-epi-6-deoxocathasterone 23-monooxygenase: ROT3; 3-epi-6-deoxocathasterone 23-monooxygenase: 120091319, CYP90D1.
- Campest-4-en-3-one => (22S)-22-Hydroxycampest-4-en-3-one. Campest-4-en-3-one + Oxygen + [Reduced NADPH---hemoprotein reductase] <=> (22S)-22-Hydroxycampest-4-en-3-one + [Oxidized NADPH---hemoprotein reductase] + H2O (R07452, EC 1.14.14.178). Catalysed by steroid 22S-hydroxylase: DWF4; steroid 22S-hydroxylase: 120079590.
- (22S)-22-Hydroxycampest-4-en-3-one => (22R,23R)-22,23-Dihydroxy-campest-4-en-3-one. (22S)-22-Hydroxycampest-4-en-3-one + [Reduced NADPH---hemoprotein reductase] + Oxygen <=> (22R,23R)-22,23-Dihydroxy-campest-4-en-3-one + [Oxidized NADPH---hemoprotein reductase] + H2O (R07787, EC 1.14.14.147). Catalysed by 3-epi-6-deoxocathasterone 23-monooxygenase: ROT3; 3-epi-6-deoxocathasterone 23-monooxygenase: 120091319, CYP90D1.
- 22alpha-Hydroxy-campesterol => (22R,23R)-22,23-Dihydroxycampesterol. 22alpha-Hydroxy-campesterol + [Reduced NADPH---hemoprotein reductase] + Oxygen <=> (22R,23R)-22,23-Dihydroxycampesterol + [Oxidized NADPH---hemoprotein reductase] + H2O (R07786, EC 1.14.14.147). Catalysed by 3-epi-6-deoxocathasterone 23-monooxygenase: ROT3; 3-epi-6-deoxocathasterone 23-monooxygenase: 120091319, CYP90D1.

## Modules complete in this genome
- Castasterone biosynthesis, plants, campesterol => castasterone (M00371)
